Organism: Colletotrichum plurivorum. Proteins placed by automatic annotation (unreviewed entries).

Sub-pathway: malonyl-CoA from acetyl-CoA
Step 1 of 1: biotin carboxylase (EC 6.3.4.14); acetyl-CoA carboxylase (EC 6.4.1.2). Genes: CPLU01_12967 (A0A8H6JUZ0)
  N(6)-biotinyl-L-lysyl-[protein] + hydrogencarbonate + ATP = N(6)-carboxybiotinyl-L-lysyl-[protein] + ADP + phosphate + H(+) [RHEA:13501]
  hydrogencarbonate + acetyl-CoA + ATP = malonyl-CoA + ADP + phosphate + H(+) [RHEA:11308]

Pathway: malonyl-CoA biosynthesis (lipid metabolism) in Colletotrichum plurivorum.
